DUMP biosynthesis in Candidatus Sneabacter namystus

Class: Pyrimidine metabolism. Proteins placed by automatic annotation (unreviewed entries).

Sub-pathway: dUMP from dCTP (dUTP route)
Step 1 of 2: dCTP deaminase (EC 3.5.4.13). Genes: dcd (FZC37_00355, A0A5C0UGZ2)
  dCTP + H2O + H(+) = dUTP + NH4(+) [RHEA:22680]
Step 2 of 2: dUTP diphosphatase (EC 3.6.1.23). Genes: dut (FZC37_00300, A0A5C0ULU9)
  dUTP + H2O = dUMP + diphosphate + H(+) [RHEA:10248]
